Alpha-ribazole biosynthesis in Scopulibacillus darangshiensis

Class: Nucleoside biosynthesis. Proteins placed by automatic annotation (unreviewed entries).

Sub-pathway: alpha-ribazole from 5,6-dimethylbenzimidazole
Step 1 of 2: nicotinate-nucleotide--dimethylbenzimidazole phosphoribosyltransferase (EC 2.4.2.21). Genes: cobT (EV207_103145, A0A4R2PAX6)
  5,6-dimethylbenzimidazole + nicotinate beta-D-ribonucleotide = alpha-ribazole 5'-phosphate + nicotinate + H(+) [RHEA:11196]
